A KEGG organism pathway
Organism: Cryptococcus deuterogattii (Eukaryotes > Fungi > Basidiomycetes > Tremellomycetes)
Derived from the reference map by orthology, which does not show that the pathway is active here.

## Genes
* CNBG_0676: V-type H+-transporting ATPase subunit I [K02154]
* CNBG_1462: V-type H+-transporting ATPase subunit AC39 [K02146]
* CNBG_1215: V-type H+-transporting ATPase 54 kDa subunit [K02144]
* CNBG_0288: V-type proton ATPase proteolipid subunit 2 [K02155]
* CNBG_2956: V-type proton ATPase proteolipid subunit [K02155]
* CNBG_5649: uncharacterized protein [K03661]
* CNBG_3066: WD-repeat protein [K24155]
* CNBG_4107: uncharacterized protein [K24738]
* CNBG_1925: cathepsin A (carboxypeptidase C) [K13289; EC 3.4.16.5]
* CNBG_3062: cathepsin A (carboxypeptidase C) [K13289; EC 3.4.16.5]
* CNBG_1017: endopeptidase [K01379; EC 3.4.23.5]
* CNBG_1675: endopeptidase [K01382; EC 3.4.23.34]
* CNBG_3484: endopeptidase [K01382; EC 3.4.23.34]
* CNBG_1911: hexosaminidase [K12373; EC 3.2.1.52]
* CNBG_1367: lipid particle protein [K01052; EC 3.1.1.13]
* CNBG_4949: Ser/Thr protein phosphatase [K12350; EC 3.1.4.12]
* CNBG_0455: palmitoyl-protein thioesterase [K01074; EC 3.1.2.22]
* CNBG_4011: niemann-Pick C1 protein [K12385]
* CNBG_0348: cystinosin [K12386]
* CNBG_1619: protein BTN1 [K12389]
* CNBG_6170: uncharacterized protein [K10089]
* CNBG_9632: clathrin heavy chain [K04646]
* CNBG_0363: AP-1 complex subunit gamma-1 [K12391]
* CNBG_5777: clathrin binding protein [K12392]
* CNBG_2283: AP-1 complex subunit mu-1 [K12393]
* CNBG_5262: clathrin assembly protein [K12394]
* CNBG_4165: AP-3 complex subunit delta-1 [K12396]
* CNBG_3893: AP-3 complex subunit beta [K12397]
* CNBG_5584: AP-3 complex subunit mu [K12398]
* CNBG_1645: AP-3 complex subunit sigma [K12399]
* CNBG_0558: VHS domain-containing protein [K12404]

The pathway described above: Lysosome - Cryptococcus deuterogattii
KEGG pathway cdeu04142
Class: Cellular Processes > Transport and catabolism
